EMBL GEMs Aliiglaciecola lipolytica E3: Transport
Organism: Aliiglaciecola lipolytica E3
52 reactions and 43 genes.
The model file names no subsystems; reactions are grouped by the subsystem or pathway that their identifiers have in BiGG, VMH, KEGG or MetaCyc, so a group may be only a fragment of its pathway.

1. 2 Phosphoglycolate transport inout via proton symport (2PGLYCt6)
   H+ [extracellular space] + 2-Phosphoglycolate [extracellular space] <=> 2-Phosphoglycolate [cytosol] + H+ [cytosol]

2. Acetoin transport via ABC system (ACTNabc)
   ATP [cytosol] + H2O [cytosol] + R Acetoin [extracellular space] => ADP [cytosol] + H+ [cytosol] + Phosphate [cytosol] + R Acetoin [cytosol]

3. Adenosine transport in via proton symport (ADNt2)
   Adenosine [extracellular space] + H+ [extracellular space] => Adenosine [cytosol] + H+ [cytosol]
   Genes: WP_008845235.1

4. L-arabinose transport via proton symport (ARBt2r)
   L-Arabinose [extracellular space] + H+ [extracellular space] <=> L-Arabinose [cytosol] + H+ [cytosol]
   Genes: WP_008843545.1 or WP_008843720.1

5. L aspartate reversible transport via proton symport (ASPt2r)
   L-Aspartate [extracellular space] + H+ [extracellular space] <=> L-Aspartate [cytosol] + H+ [cytosol]
   Genes: WP_008844706.1

6. Cadminum transport out via antiport (CD2t4)
   Cadmium [cytosol] + H+ [extracellular space] + Potassium [extracellular space] => H+ [cytosol] + Potassium [cytosol] + Cadmium [extracellular space]
   Genes: WP_008842863.1

7. Choline sulfate transport in via ABC system (CHOLSabc_1)
   ATP [cytosol] + H2O [cytosol] + Choline sulfate [extracellular space] => ADP [cytosol] + H+ [cytosol] + Phosphate [cytosol] + Choline sulfate [cytosol]

8. Cytidine transport in via proton symport (CYTDt2)
   Cytidine [extracellular space] + H+ [extracellular space] => Cytidine [cytosol] + H+ [cytosol]
   Genes: WP_008845235.1

9. Diacetyl transport out via proton antiport (DACTt3)
   H+ [extracellular space] + Diacetyl [cytosol] => H+ [cytosol] + Diacetyl [extracellular space]

10. D-alanine transport via proton symport (DALAt2r)
   D-Alanine [extracellular space] + H+ [extracellular space] <=> D-Alanine [cytosol] + H+ [cytosol]
   Genes: WP_008842739.1 or WP_008844753.1

11. D-serine transport via proton symport (DSERt2)
   H+ [extracellular space] + D-Serine [extracellular space] <=> H+ [cytosol] + D-Serine [cytosol]
   Genes: WP_008844753.1

12. 1-deoxy-d-xyluose transport (DXYLUDtex)
   1-deoxy-D-xylulose [extracellular space] <=> 1-deoxy-D-xylulose [periplasm]

13. Iron (II) transport via ABC system (FE2abc)
   ATP [cytosol] + H2O [cytosol] + Fe2+ [extracellular space] => ADP [cytosol] + Fe2+ [cytosol] + H+ [cytosol] + Phosphate [cytosol]
   Genes: WP_008843980.1

14. Formate transport in via proton symport (FORt2)
   Formate [extracellular space] + H+ [extracellular space] => Formate [cytosol] + H+ [cytosol]
   Genes: WP_008842833.1

15. D-fructose transport via PEP:Pyr PTS (FRUpts)
   Phosphoenolpyruvate [cytosol] + D-Fructose [extracellular space] => D-Fructose 1-phosphate [cytosol] + Pyruvate [cytosol]
   Genes: WP_008844883.1 or (WP_008844881.1 and WP_008844883.1 and WP_008846604.1)

16. D-fructose transport in via proton symport (periplasm) (FRUt3)
   D-Fructose [periplasm] + H+ [periplasm] => D-Fructose [cytosol] + H+ [cytosol]
   Genes: WP_008843545.1

17. D galactose transport in via proton symport (GALt2)
   D-Galactose [extracellular space] + H+ [extracellular space] => D-Galactose [cytosol] + H+ [cytosol]
   Genes: WP_008843545.1 or WP_008846401.1

18. D-galacturonate transport via proton symport, reversible (GALURt2r)
   D-Galacturonate [extracellular space] + H+ [extracellular space] <=> D-Galacturonate [cytosol] + H+ [cytosol]
   Genes: WP_008843808.1 or WP_008845147.1

19. D-gluconate transport via proton symport, reversible (GLCNt2r)
   D-Gluconate [extracellular space] + H+ [extracellular space] <=> D-Gluconate [cytosol] + H+ [cytosol]
   Genes: WP_008844825.1

20. D-glucuronate transport via proton symport, reversible (GLCURt2r)
   D-Glucuronate [extracellular space] + H+ [extracellular space] <=> D-Glucuronate [cytosol] + H+ [cytosol]
   Genes: WP_008843808.1 or WP_008845147.1

21. L glutamate transport via proton symport  reversible (GLUt2r)
   L-Glutamate [extracellular space] + H+ [extracellular space] <=> L-Glutamate [cytosol] + H+ [cytosol]
   Genes: WP_008844706.1 or WP_008846691.1

22. Na+/glutamate symport (GLUt4)
   L-Glutamate [extracellular space] + Sodium [extracellular space] => L-Glutamate [cytosol] + Sodium [cytosol]
   Genes: WP_008844706.1 or WP_008846691.1

23. Glycerol 3 phosphate transport in via proton symport (GLY3Pt2)
   Glycerol 3-phosphate [extracellular space] + H+ [extracellular space] => Glycerol 3-phosphate [cytosol] + H+ [cytosol]
   Genes: WP_008843731.1

24. Glycine betaine transport via proton symport, reversible (GLYBt2r)
   Glycine betaine [extracellular space] + H+ [extracellular space] <=> Glycine betaine [cytosol] + H+ [cytosol]

25. Glycerol-3-phosphate : phosphate antiporter (GLYC3Pt6)
   Phosphate [cytosol] + Glycerol 3-phosphate [extracellular space] => Glycerol 3-phosphate [cytosol] + Phosphate [extracellular space]
   Genes: WP_008843731.1

26. Hexadecanoate transport via proton symport (HDCAt2pp)
   H+ [periplasm] + Hexadecanoate (n-C16:0) [periplasm] => H+ [cytosol] + Hexadecanoate (n-C16:0) [cytosol]
   Genes: WP_008842776.1

27. Inositol transport in via proton symport (INSTt2)
   H+ [extracellular space] + Myo-Inositol [extracellular space] <=> H+ [cytosol] + Myo-Inositol [cytosol]

28. Lactose transport via PEP:Pyr PTS (LACpts)
   Phosphoenolpyruvate [cytosol] + Lactose [extracellular space] => Pyruvate [cytosol] + Lactose-6-phosphate [cytosol]

29. L lysine transport out via proton antiport reversible (LYSt3r)
   L-Lysine [cytosol] + H+ [extracellular space] => H+ [cytosol] + L-Lysine [extracellular space]
   Genes: WP_008844578.1

30. Malate HNa lactate antiporter (MALt10)
   L-Lactate [cytosol] + Sodium [cytosol] + 2 H+ [extracellular space] + L-Malate [extracellular space] => 2 H+ [cytosol] + L-Malate [cytosol] + L-Lactate [extracellular space] + Sodium [extracellular space]
   Genes: WP_008844629.1

31. MALTHPabc
   ATP [cytosol] + H2O [cytosol] + Maltoheptaose [extracellular space] => ADP [cytosol] + H+ [cytosol] + Maltoheptaose [cytosol] + Phosphate [cytosol]

32. Magnesium transport in/out via permease (no H+) (MGt5)
   Magnesium [extracellular space] => Magnesium [cytosol]
   Genes: WP_008844880.1 or WP_008846534.1

33. Manganese transport in via proton symport (MNt2)
   H+ [extracellular space] + Mn2+ [extracellular space] => H+ [cytosol] + Mn2+ [cytosol]
   Genes: WP_008846215.1

34. NADH: quinone oxidoreductas, NQR-type (NADHNQR)
   4 H+ [cytosol] + Sodium [cytosol] + NADH [cytosol] + Ubiquinone-8 [cytosol] => NAD+ [cytosol] + Ubiquinol-8 [cytosol] + 3 H+ [periplasm] + Sodium [periplasm]
   Genes: WP_008846741.1 and WP_008846742.1 and WP_008846743.1 and WP_008846744.1 and WP_008846745.1 and WP_008846746.1

35. Ammonia ireversible transport (periplasm) (NH4tpp_1)
   H+ [periplasm] + Ammonium [periplasm] => H+ [cytosol] + Ammonium [cytosol]
   Genes: WP_008843095.1 or WP_008845824.1

36. Nickel transport via ABC system (NIabc), EC 3.6.3.24
   ATP [cytosol] + H2O [cytosol] + Nickel [extracellular space] => ADP [cytosol] + H+ [cytosol] + Nickel [cytosol] + Phosphate [cytosol]

37. Nitrate transport in via nitrite antiport (NO3t7)
   Nitrite [cytosol] + Nitrate [extracellular space] => Nitrate [cytosol] + Nitrite [extracellular space]
   Genes: WP_008844829.1

38. Octadecanoate transport via proton symport (OCDCAt2pp)
   H+ [periplasm] + Octadecanoate (n-C18:0) [periplasm] => H+ [cytosol] + Octadecanoate (n-C18:0) [cytosol]
   Genes: WP_008845550.1

39. Octadecenoate transport via proton symport (OCDCEAt2pp)
   H+ [periplasm] + Octadecenoate (n-C18:1) [periplasm] => H+ [cytosol] + Octadecenoate (n-C18:1) [cytosol]
   Genes: WP_008845550.1

40. Raffinose transport in via proton symport (RAFFINt2)
   H+ [extracellular space] + Raffinose [extracellular space] => H+ [cytosol] + Raffinose [cytosol]

41. Ferredoxin:NAD oxidoreductase ( 2 protons traslocation) (RNF)
   3 H+ [cytosol] + NAD+ [cytosol] + Ferredoxin (reduced form 4:2) [cytosol] => NADH [cytosol] + 2 H+ [extracellular space] + Ferredoxin (oxidized form 4:2) [cytosol]
   Genes: WP_008843322.1 and WP_008843323.1 and WP_008843325.1 and WP_008843326.1 and WP_008843327.1 and WP_040521821.1

42. Sulfate transport in via proton symport (SO4t2)
   H+ [extracellular space] + Sulfate [extracellular space] => H+ [cytosol] + Sulfate [cytosol]
   Genes: WP_008845225.1

43. Spermidine transport in via proton symport (SPMDt2pp)
   H+ [periplasm] + Spermidine [periplasm] => H+ [cytosol] + Spermidine [cytosol]

44. Sulfur diffusion (St)
   Sulfur [extracellular space] <=> Sulfur [cytosol]
   Genes: none (spontaneous)

45. Sucrose transport via PEP:Pyr PTS (SUCpts)
   Phosphoenolpyruvate [cytosol] + Sucrose [extracellular space] => Pyruvate [cytosol] + Sucrose 6-phosphate [cytosol]

46. Thymidine transport in via proton symport (THMDt2)
   H+ [extracellular space] + Thymidine [extracellular space] => H+ [cytosol] + Thymidine [cytosol]
   Genes: WP_008845235.1

47. Xanthine transport in via proton symport (XANt2)
   H+ [extracellular space] + Xanthine [extracellular space] => H+ [cytosol] + Xanthine [cytosol]
   Genes: WP_008846385.1

48. D-xylose transport in via proton symport (XYLt2)
   H+ [extracellular space] + D-Xylose [extracellular space] => H+ [cytosol] + D-Xylose [cytosol]
   Genes: WP_008843545.1 or WP_008846228.1

49. Citrate transport in via Co complex (CITt13)
   Citrate [extracellular space] + Co2+ [extracellular space] + H+ [extracellular space] => Citrate [cytosol] + Co2+ [cytosol] + H+ [cytosol]

50. Cobalt (Co+2) transport via diffusion (extracellular to cytoplasm) (COBALTt5)
   Co2+ [cytosol] <=> Co2+ [extracellular space]

51. Citrate transport in via Zn complex (CITt15)
   Citrate [extracellular space] + H+ [extracellular space] + Zinc [extracellular space] => Citrate [cytosol] + H+ [cytosol] + Zinc [cytosol]

52. Zinc transport out via antiport (ZN2t4)
   Zinc [cytosol] + H+ [extracellular space] + Potassium [extracellular space] => H+ [cytosol] + Potassium [cytosol] + Zinc [extracellular space]
   Genes: WP_008842863.1

Genes: WP_008845235.1, WP_008843545.1, WP_008843720.1, WP_008844706.1, WP_008842863.1, WP_008842739.1, WP_008844753.1, WP_008843980.1, WP_008842833.1, WP_008844883.1, WP_008844881.1, WP_008846604.1, WP_008846401.1, WP_008843808.1, WP_008845147.1, WP_008844825.1, WP_008846691.1, WP_008843731.1, WP_008842776.1, WP_008844578.1, WP_008844629.1, WP_008844880.1, WP_008846534.1, WP_008846215.1, WP_008846741.1, WP_008846742.1, WP_008846743.1, WP_008846744.1, WP_008846745.1, WP_008846746.1, WP_008843095.1, WP_008845824.1, WP_008844829.1, WP_008845550.1, WP_008843322.1, WP_008843323.1, WP_008843325.1, WP_008843326.1, WP_008843327.1, WP_040521821.1, WP_008845225.1, WP_008846385.1, WP_008846228.1